# Biotin metabolism - Nomascus leucogenys (northern white-cheeked gibbon)
KEGG pathway nle00780
Organism: Nomascus leucogenys (northern white-cheeked gibbon) (Eukaryotes > Animals > Mammals > Primates)
Derived from the reference map by orthology, which does not show that the pathway is active here.
Class: Metabolism > Metabolism of cofactors and vitamins

Biotin (vitamin H or vitamin B7) is the essential cofactor of biotin-dependent carboxylases, such as pyruvate carboxylase and acetyl-CoA carboxylase. Mammals cannot synthesize biotin, while in bacteria, fungi, and plants it is synthesized from pimelate thioester through different pathways. In E. coli and many organisms, pimelate thioester is derived from malonyl-ACP. The pathway starts with the methylation to malonyl-ACP methyl ester, followed by the fatty acid chain elongation cycle to form pimeloyl-ACP methyl ester, which is then demethylated to form pimeloyl-ACP. Pimeloyl-ACP is converted to biotin through the final four steps in the biotin bicyclic ring assembly, which are conserved among biotin-producing organisms. In B. subtilis, biotin is derived from pimeloyl-ACP formed by oxidative cleavage of long-chain acyl-ACPs. Some bacteria synthesize biotin from pimeloyl-CoA derived from pimelate. Biotin is covalently attached to biotin-dependent carboxylase by biotin protein ligase, also known as holocarboxylase synthase in mammals, to form an active holocarboxylase. After degradation of the biotinylated carboxylase into biocytin, it is further degraded by biotinidase to release free biotin, which is recycled in holocarboxylase synthesis. Biotin is catabolized by beta-oxidation of the valeric acid side chain or oxidation of sulfur in the heterocyclic ring.

Reactions
* Malonyl-[acp] methyl ester => 3-Ketoglutaryl-[acp] methyl ester. Malonyl-[acp] methyl ester + Malonyl-[acyl-carrier protein] <=> 3-Ketoglutaryl-[acp] methyl ester + CO2 + Acyl-carrier protein (R10115, EC 2.3.1.179). Catalysed by 3-oxoacyl-[acyl-carrier-protein] synthase II: OXSM (100598853).
* Glutaryl-[acp] methyl ester => 3-Ketopimeloyl-[acp] methyl ester. Glutaryl-[acp] methyl ester + Malonyl-[acyl-carrier protein] <=> 3-Ketopimeloyl-[acp] methyl ester + CO2 + Acyl-carrier protein (R10119, EC 2.3.1.179). Catalysed by 3-oxoacyl-[acyl-carrier-protein] synthase II: OXSM.
* Biotin => Biotinyl-5'-AMP. ATP + Biotin <=> Diphosphate + Biotinyl-5'-AMP (R01074, EC 6.3.4.10, 6.3.4.11, 6.3.4.15, 6.3.4.9). Catalysed by biotin---protein ligase: HLCS (100599352).
* Biotinyl-5'-AMP => Holo-[carboxylase]. Biotinyl-5'-AMP + Apo-[carboxylase] <=> AMP + Holo-[carboxylase] (R05145, EC 6.3.4.10, 6.3.4.11, 6.3.4.15, 6.3.4.9). Catalysed by biotin---protein ligase: HLCS.
* Biocytin => L-Lysine + Biotin. Biocytin + H2O <=> Biotin + L-Lysine (R01077, EC 3.5.1.12). Catalysed by biotinidase: BTD (100584490).
